A KEGG organism pathway
Organism: Nothobranchius furzeri (turquoise killifish) (Eukaryotes > Animals > Fishes > other Teleostei)
The steps and any description are KEGG's general ones. This genome's genes are matched to them by orthology.

Interactions and regulation (reference wiring, genes placed by orthology)
* Key: -> activation, -| inhibition, => induced expression, =| repressed expression, --- binding, -+- dissociation, ..> indirect effect, -/- lost interaction, ... state change.
* slc8a1b group (slc8a1b, slc8a2b, slc8a4b, slc8a3, slc8a4a, slc8a2a, 107394051 [SLC8A]) is linked to Sodium cation and Calcium cation (relation type not given)
* Calcium cation is linked to plcd3a group (plcd3a, plcd1a, plcd4a, plcd4b, plcd3b, 107384265 [PLCD]) and mcu (relation type not given)
* plcd3a group is linked to itpr1b group (itpr1b, itpr2, itpr3, 107384050 [ITPR1]) via D-myo-Inositol 1,4,5-trisphosphate
* plcd3a group is linked to prkcaa group (prkcaa, prkcab, prkcbb, prkcg, 107388621 [PRKCB]) via Diacylglycerol
* itpr1b group is linked to Calcium cation (relation type not given)
* prkcaa group is linked to Calcium cation (relation type not given)
* chrm3a group (chrm3a, chrm5b, chrm5a, adrb1, adrb2a, adrb3a, drd1b, hrh2b, hrh2a, htr4, htr5ab, htr6, htr7c, adora2aa, adora2ab, adora2b, drd5a, 107395176 [CHRM3], 107386754 [ADRB2], 107397208 [DRD1], 107382429 [DRD1], si:dkey-247m21.3, 107387424 [DRD5], 107373706 [DRD5]) -> gnas group (gnas, gnal, 107385351 [GNAS], 107396846 [GNAL])
* gnas group -> adcy1a group (adcy1a, adcy2b, adcy2a, adcy3a, adcy7, adcy8, adcy9, adcy9a, 107383914 [ADCY1], 107376988 [ADCY2], si:dkey-206f10.1, 107384598 [ADCY8])
* adcy1a group is linked to prkacba group (prkacba, prkacbb, prkacaa, prkacab) via 3',5'-Cyclic AMP
* prkacba group -| pln1 (phosphorylation)
* pln1 -| atp2a2a group (atp2a2a, atp2a2b, atp2a3, atp2a1l, atp2a1, si:dkey-28b4.8)
* atp2a2a group is linked to Calcium cation (relation type not given)
* atp2b1a group (atp2b1a, atp2b2, atp2b3b, 107384816 [ATP2B], 107396072 [ATP2B]) is linked to Calcium cation (relation type not given)
* stim1b group (stim1b, stim1a, stim2, 107381667 [STIM2]) -> orai1b/orai2/107393664 [ORAI1]
* orai1b/orai2/107393664 [ORAI1] is linked to Calcium cation (relation type not given)
* sln/107388301 [SMIM6] -| atp2a2a group
* The complex of vdac1 group (vdac1, vdac3, 107387551 [VDAC2], 107376051 [VDAC2], zgc:56235) + ppifa/ppifb + slc25a4 group (slc25a4, slc25a5, 107388665 [SLC25A4S], si:dkey-251i10.1, 107376198 [SLC25A4S]) is linked to Calcium cation (relation type not given)
* tnnc1a group (tnnc1a, tnnc2.2, 107390564 [TNNC1], 107391429 [TNNC2]) is linked to Calcium cation (relation type not given)
* cacna1c group (cacna1c, cacna1db, cacna1fb, cacna1fa, cacna1s, 107385116 [CACNA1D]) is linked to Calcium cation (relation type not given)
* cacna1c group -> ryr1b group (ryr1b, ryr2b, ryr2a, ryr3, 107386401 [RYR1], 107395022 [RYR2], 107392446 [RYR3])
* ryr1b group is linked to Calcium cation (relation type not given)
* cacna1ab group (cacna1ab, cacna1aa, cacna1bb, cacna1eb, cacna1ea, 107397069 [CACNA1B]) is linked to Calcium cation (relation type not given)
* cacna1g group (cacna1g, cacna1ha, cacna1ia, 107372838 [CACNA1I], 107391375 [CACNA1I]) is linked to Calcium cation (relation type not given)
* chrna7a group (chrna7a, chrna11, grin1a, grin1b, grin2aa, grin2ba, grin2ca, grin2c, grin2da, grin2db, grin3a, grin3ba, p2rx1, p2rx2, p2rx3b, p2rx3a, p2rx5, p2rx7, 107393730 [CHRNA7], 107377068 [CHRNA7], 107379599 [CHRNA7], 107382198 [GRIN2B], 107393858 [P2RX4]) is linked to Calcium cation (relation type not given)
* hrc --- 107377860 [TRDN]
* hrc --- atp2a2a group
* phkg2 group (phkg2, phkg1, phka1a, phka2, phkb, 107388054 [PHKG]) --- calml4a group (calml4a, calm1a, calm3a, calm2a, 107396020 [CALM])
* calml4a group -> mylkb group (mylkb, mylk4b, mylk5, mylk4a, 107387566 [MYLK]); pde1b/pde1cb/pde1a; adcy3a group (adcy1a, adcy3a, adcy8, 107383914 [ADCY1], si:dkey-206f10.1, 107384598 [ADCY8])
* calml4a group is linked to Calcium cation (relation type not given)
* calml4a group --- nos1
* ppp3ccb group (ppp3ccb, ppp3ca, ppp3cb, ppp3cca, ppp3r1a, 107376893 [PPP3C]) --- calml4a group
* ppp3ccb group -> nfatc1 group (nfatc1, nfatc2a, nfatc3b, nfatc3a, nfatc4, 107385406 [NFATC2]); tfeb (dephosphorylation)
* camk1a group (camk1a, camk1gb, camk1da, camk1b, camk2b2, camk2d1, camk2d2, camk2g2, camk2b1, camk2a, 107387740 [CAMK2], si:ch73-60h1.1) --- calml4a group
* egf group (egf, tgfa, pdgfab, pdgfba, pdgfc, pdgfd, fgf1, fgf1a, fgf2, fgf3, fgf16, fgf7, fgf24, fgf18a, fgf20b, fgf8a, fgf4, fgf20a, fgf5, fgf22, fgf10b, fgf8b, fgf17, fgf6b, fgf6, fgf19, fgf21, fgf23, vegfab, vegfba, vegfd, vegfc, ngfa, ngfb, hgfb, hgfa, mst1, gdnfa, 107373888 [PDGFA], 107372696 [FGF], 107387436 [FGF], 107389325 [FGF23], 107378093 [VEGFA], 107380855 [VEGFC_D], 107394023 [GDNF]) -> egfra group (egfra, erbb2, erbb3a, erbb3b, erbb4b, pdgfra, pdgfrb, fgfr1b, fgfr1a, fgfr2, fgfr3, fgfr4, flt1, kdrl, flt4, kdr, ntrk1, ntrk2a, ntrk2b, ntrk3b, met, ret, 107383161 [EGFR], 107377226 [ERBB4], 107396553 [NTRK3], 107385200 [MST1R])
* egfra group -> plcg1/plcg2/107393039 [PLCG1]
* plcg1/plcg2/107393039 [PLCG1] is linked to itpr1b group via D-myo-Inositol 1,4,5-trisphosphate
* plcg1/plcg2/107393039 [PLCG1] is linked to prkcaa group via Diacylglycerol
* f2r group (f2r, bdkrb2, bdkrb1, chrm2a, chrm3a, adra1ab, adra1aa, adra1b, adra1d, hrh1, htr2b, htr2cl1, htr2aa, agtr1, grpr, cckar, cckbrb, cxcr4b, ednraa, ednrbb, ntsr1, tacr1a, tacr2, tacr3a, tacr3l, avpr1aa, oxtra, oxtrb, lhcgr, ptger1c, ptger3, ptgfr, tbxa2r, ptafr, trhra, trhr2, ltb4r2a, ltb4r2b, cysltr3, cysltr1, grm1, grm1b, grm5b, grm5a, 107374832 [F2R], 107392184 [BDKRB2], 107392185 [BDKRB2], 107388934 [CHRM2], 107395176 [CHRM3], 107389835 [GRPR], 107381016 [CCKAR], 107384286 [CXCR4], 107376805 [EDNRA], 107375731 [EDNRB], 107384300 [EDNRB], 107395595 [TACR1], 107373994 [TACR3], 107386914 [AVPR1A], 107376169 [PTGER1], 107393122 [PTGER1], 107391239 [TRHR]) -> gnaq group (gnaq, gna11b, gna14a, 107374739 [GNAQ], 107374742 [GNAQ], 107393186 [GNA11], 107393185 [GNA15])
* gnaq group -> plcb1l group (plcb1l, plcb1, plcb3, plcb2, plcb4)
* plcb1l group is linked to itpr1b group via D-myo-Inositol 1,4,5-trisphosphate
* plcb1l group is linked to prkcaa group via Diacylglycerol
* 107376166 [IGH] -> plcg1/plcg2/107393039 [PLCG1]
* plce1 is linked to itpr1b group via D-myo-Inositol 1,4,5-trisphosphate
* plce1 is linked to prkcaa group via Diacylglycerol
* plce1 is linked to 3',5'-Cyclic AMP (relation type not given)
* casq1a group (casq1a, casq1b, casq2, 107381038 [CASQ2]) --- the complex of 107377860 [TRDN] + unm_hu7910/asph + ryr1b group
* ptk2bb/107380902 [PTK2B] is linked to Calcium cation (relation type not given)
* 107382594 [CD38]/107382595 [CD38] is linked to ryr1b group via Cyclic ADP-ribose
* 107382594 [CD38]/107382595 [CD38] is linked to ATP and NADH (relation type not given)
* 107382594 [CD38]/107382595 [CD38] is linked to tpcn1/tpcn2/107372664 [TPCN2] via Nicotinic acid adenine dinucleotide phosphate
* tpcn1/tpcn2/107372664 [TPCN2] is linked to Calcium cation (relation type not given)
* sphk2/sphk1/107374236 [SPHK] is linked to Sphingosine 1-phosphate (relation type not given)
* 1-Phosphatidyl-1D-myo-inositol 3,5-bisphosphate is linked to tpcn1/tpcn2/107372664 [TPCN2] and mcoln1a group (mcoln1a, mcoln1b, mcoln2, mcoln3b, mcoln3a) (relation type not given)
* mcoln1a group is linked to Calcium cation (relation type not given)
* itpkcb group (itpkcb, itpkb, itpka, 107374676 [ITPK]) is linked to Calcium cation (relation type not given)

Genes
* slc8a1b (107375887): sodium/calcium exchanger 1 isoform X1 [K05849]
* slc8a2b (107380147): sodium/calcium exchanger 2-like [K05849]
* slc8a4b (107377125): sodium/calcium exchanger 1-like isoform X1 [K05849]
* slc8a3 (107391736): sodium/calcium exchanger 3 isoform X1 [K05849]
* slc8a4a (107386674): sodium/calcium exchanger 1-like [K05849]
* 107394051: sodium/calcium exchanger 1-like isoform X1 [K05849]
* slc8a2a (107385984): sodium/calcium exchanger 2-like [K05849]
* atp2b1a (107385469): plasma membrane calcium-transporting ATPase 1-like isoform X1 [K05850; EC 7.2.2.10]
* atp2b2 (107385293): plasma membrane calcium-transporting ATPase 2 isoform X1 [K05850; EC 7.2.2.10]
* 107384816: plasma membrane calcium-transporting ATPase 1-like isoform X1 [K05850; EC 7.2.2.10]
* atp2b3b (107391539): plasma membrane calcium-transporting ATPase 3 isoform X1 [K05850; EC 7.2.2.10]
* 107396072: plasma membrane calcium-transporting ATPase 1-like [K05850; EC 7.2.2.10]
* 107395176: muscarinic acetylcholine receptor M3-like [K04131]
* chrm3a (107375944): muscarinic acetylcholine receptor M3-like [K04131]
* chrm5b (107377814): muscarinic acetylcholine receptor M5 [K04133]
* chrm5a (107392444): muscarinic acetylcholine receptor M5-like [K04133]
* adora2aa (107393489): adenosine receptor A2a [K04266]
* adora2ab (107397223): adenosine receptor A2b-like [K04266]
* adora2b (107386647): adenosine receptor A2b [K04267]
* adrb1 (107387883): beta-1 adrenergic receptor [K04141]
* adrb2a (107372451): beta-2 adrenergic receptor-like [K04142]
* 107386754: beta-2 adrenergic receptor-like [K04142]
* adrb3a (107393740): beta-1 adrenergic receptor-like [K04143]
* 107397208: D(1) dopamine receptor-like [K04144]
* 107382429: D(1) dopamine receptor-like [K04144]
* drd1b (107395488): D(1)-like dopamine receptor [K04144]
* 107387424: D(5)-like dopamine receptor [K05840]
* 107373706: D(1) dopamine receptor-like [K05840]
* drd5a (107385456): D(1B) dopamine receptor [K05840]
* hrh2b (107386608): histamine H2 receptor-like [K04150]
* hrh2a (107376558): histamine H2 receptor-like [K04150]
* si:dkey-247m21.3 (107396897): 5-hydroxytryptamine receptor 4-like [K04160]
* htr4 (107380623): 5-hydroxytryptamine receptor 4-like isoform X1 [K04160]
* htr5ab (107382475): 5-hydroxytryptamine receptor 5A [K04161]
* htr6 (107390984): 5-hydroxytryptamine receptor 6 [K04162]
* htr7c (107393556): 5-hydroxytryptamine receptor 7 [K04163]
* gnas (107390594): guanine nucleotide-binding protein G(s) subunit alpha [K04632]
* 107385351: guanine nucleotide-binding protein G(s) subunit alpha-like isoform X1 [K04632]
* 107396846: guanine nucleotide-binding protein G(olf) subunit alpha-like isoform X1 [K04633]
* gnal (107383531): guanine nucleotide-binding protein G(olf) subunit alpha isoform X1 [K04633]
* 107383914: adenylate cyclase type 1-like isoform X1 [K08041; EC 4.6.1.1]
* adcy1a (107393050): adenylate cyclase type 1-like [K08041; EC 4.6.1.1]
* adcy2b (107383184): adenylate cyclase type 2-like [K08042; EC 4.6.1.1]
* adcy2a (107378756): adenylate cyclase type 2-like isoform X1 [K08042; EC 4.6.1.1]
* 107376988: adenylate cyclase type 2-like [K08042; EC 4.6.1.1]
* adcy3a (107378974): adenylate cyclase type 3 [K08043; EC 4.6.1.1]
* adcy7 (107381237): adenylate cyclase type 7 isoform X1 [K08047; EC 4.6.1.1]
* si:dkey-206f10.1 (107377600): adenylate cyclase type 8-like isoform X1 [K08048; EC 4.6.1.1]
* adcy8 (107383681): adenylate cyclase type 8 isoform X1 [K08048; EC 4.6.1.1]
* 107384598: adenylate cyclase type 8-like [K08048; EC 4.6.1.1]
* adcy9 (107376487): adenylate cyclase type 9 isoform X1 [K08049; EC 4.6.1.1]
* adcy9a (107390534): adenylate cyclase type 9-like isoform X1 [K08049; EC 4.6.1.1]
* prkacba (107392711): cAMP-dependent protein kinase catalytic subunit beta isoform X1 [K04345; EC 2.7.11.11]
* prkacbb (107383895): cAMP-dependent protein kinase catalytic subunit beta-like isoform X1 [K04345; EC 2.7.11.11]
* prkacaa (107378291): cAMP-dependent protein kinase catalytic subunit alpha-like isoform X1 [K04345; EC 2.7.11.11]
* prkacab (107395214): cAMP-dependent protein kinase catalytic subunit alpha [K04345; EC 2.7.11.11]
* pln1 (107380937): cardiac phospholamban [K05852]
* sln (107380435): sarcolipin [K22642]
* 107388301: small integral membrane protein 6-like [K26468]
* si:dkey-28b4.8 (107382365): sarcoplasmic/endoplasmic reticulum calcium ATPase 2-like isoform X1 [K05853; EC 7.2.2.10]
* atp2a2a (107393493): sarcoplasmic/endoplasmic reticulum calcium ATPase 2-like isoform X1 [K05853; EC 7.2.2.10]
* atp2a2b (107397196): sarcoplasmic/endoplasmic reticulum calcium ATPase 2 isoform X1 [K05853; EC 7.2.2.10]
* atp2a3 (107387023): sarcoplasmic/endoplasmic reticulum calcium ATPase 3 isoform X1 [K05853; EC 7.2.2.10]
* atp2a1l (107387945): sarcoplasmic/endoplasmic reticulum calcium ATPase 1 [K05853; EC 7.2.2.10]
* atp2a1 (107376685): sarcoplasmic/endoplasmic reticulum calcium ATPase 1-like [K05853; EC 7.2.2.10]
* hrc (107387985): sarcoplasmic reticulum histidine-rich calcium-binding protein-like [K23450]
* stim1b (107396666): stromal interaction molecule 1-like isoform X1 [K16059]
* stim1a (107380021): stromal interaction molecule 1-like isoform X1 [K16059]
* stim2 (107377323): stromal interaction molecule 2 [K18196]
* 107381667: stromal interaction molecule 2-like [K18196]
* 107393664: calcium release-activated calcium channel protein 1-like [K16056]
* orai1b (107373313): calcium release-activated calcium channel protein 1 [K16056]
* orai2 (107387218): protein orai-2 [K16057]
* cacna1c (107385235): voltage-dependent L-type calcium channel subunit alpha-1C isoform X1 [K04850]
* cacna1db (107390617): voltage-dependent L-type calcium channel subunit alpha-1D [K04851]
* 107385116: voltage-dependent L-type calcium channel subunit alpha-1D-like isoform X1 [K04851]
* cacna1fb (107391407): voltage-dependent L-type calcium channel subunit alpha-1D-like [K04853]
* cacna1fa (107390498): voltage-dependent L-type calcium channel subunit alpha-1F [K04853]
* cacna1s (107390862): voltage-dependent L-type calcium channel subunit alpha-1S [K04857]
* cacna1ab (107391184): voltage-dependent P/Q-type calcium channel subunit alpha-1A isoform X1 [K04344]
* cacna1aa (107376625): voltage-dependent P/Q-type calcium channel subunit alpha-1A-like isoform X1 [K04344]
* 107397069: voltage-dependent N-type calcium channel subunit alpha-1B-like isoform X1 [K04849]
* cacna1bb (107375116): voltage-dependent N-type calcium channel subunit alpha-1B-like [K04849]
* cacna1eb (107383886): voltage-dependent R-type calcium channel subunit alpha-1E-like isoform X1 [K04852]
* cacna1ea (107393140): voltage-dependent R-type calcium channel subunit alpha-1E-like isoform X1 [K04852]
* cacna1g (107387548): voltage-dependent T-type calcium channel subunit alpha-1G-like [K04854]
* cacna1ha (107376712): voltage-dependent T-type calcium channel subunit alpha-1H-like [K04855]
* 107372838: voltage-dependent T-type calcium channel subunit alpha-1I-like isoform X1 [K04856]
* cacna1ia (107376164): voltage-dependent T-type calcium channel subunit alpha-1I-like [K04856]
* 107391375: voltage-dependent T-type calcium channel subunit alpha-1I-like [K04856]
* 107393730: neuronal acetylcholine receptor subunit alpha-7-like [K04809]
* chrna7a (107381761): neuronal acetylcholine receptor subunit alpha-7 [K04809]
* 107377068: neuronal acetylcholine receptor subunit alpha-7-like [K04809]
* chrna11 (107394591): neuronal acetylcholine receptor subunit alpha-7-like [K04809]
* 107379599: neuronal acetylcholine receptor subunit alpha-7-like isoform X1 [K04809]
* grin1a (107375132): glutamate receptor ionotropic, NMDA 1-like [K05208]
* grin1b (107386166): glutamate receptor ionotropic, NMDA 1-like [K05208]
* grin2aa (107376713): glutamate receptor ionotropic, NMDA 2A [K05209]
* grin2ba (107376282): glutamate receptor ionotropic, NMDA 2B [K05210]
* 107382198: glutamate receptor ionotropic, NMDA 2B-like isoform X1 [K05210]
* grin2ca (107378608): glutamate receptor ionotropic, NMDA 2C-like [K05211]
* grin2c (107387701): glutamate receptor ionotropic, NMDA 2C [K05211]
* grin2da (107394391): glutamate receptor ionotropic, NMDA 2D-like [K05212]
* grin2db (107379570): glutamate receptor ionotropic, NMDA 2D-like [K05212]
* grin3a (107396711): glutamate receptor ionotropic, NMDA 3A-like [K05213]
* grin3ba (107392080): glutamate receptor ionotropic, NMDA 3B-like [K05214]
* p2rx1 (107387027): P2X purinoceptor 1 isoform X1 [K05215]
* p2rx2 (107393956): P2X purinoceptor 6 [K05216]
* p2rx3b (107374327): P2X purinoceptor 3 [K05217]
* p2rx3a (107374424): P2X purinoceptor 3-like [K05217]
* 107393858: LOW QUALITY PROTEIN: P2X purinoceptor 4-like [K05218]
* p2rx5 (107387066): P2X purinoceptor 5 [K05219]
* p2rx7 (107386088): P2X purinoceptor 7 [K05220]
* 107386401: ryanodine receptor 1-like isoform X1 [K04961]
* ryr1b (107379827): ryanodine receptor 1-like isoform X1 [K04961]
* 107395022: ryanodine receptor 2-like [K04962]
* ryr2b (107375803): ryanodine receptor 2-like [K04962]
* ryr2a (107396799): ryanodine receptor 2-like isoform X1 [K04962]
* ryr3 (107377812): ryanodine receptor 3-like [K04963]
* 107392446: ryanodine receptor 3-like [K04963]
* 107377860: triadin-like isoform X1 [K23449]
* casq1a (107384256): calsequestrin-1-like [K23468]
* casq1b (107376974): calsequestrin-1-like isoform X1 [K23468]
* 107381038: calsequestrin-2-like [K23445]
* casq2 (107389916): calsequestrin-2-like [K23445]
* unm_hu7910 (107395322): aspartyl/asparaginyl beta-hydroxylase isoform X1 [K00476; EC 1.14.11.16]
* asph (107384363): fibrous sheath CABYR-binding protein-like isoform X1 [K00476; EC 1.14.11.16]
* cysltr3 (107395896): cysteinyl leukotriene receptor 1-like [K04322]
* cysltr1 (107375567): cysteinyl leukotriene receptor 1-like [K04322]
* 107388934: muscarinic acetylcholine receptor M2-like [K04130]
* chrm2a (107386482): muscarinic acetylcholine receptor M2-like [K04130]
* adra1ab (107396248): alpha-1A adrenergic receptor-like [K04135]
* adra1aa (107393699): alpha-1A adrenergic receptor-like [K04135]
* adra1b (107375503): alpha-1B adrenergic receptor [K04136]
* adra1d (107375224): alpha-1D adrenergic receptor [K04137]
* agtr1 (107382808): type-1 angiotensin II receptor [K04166]
* 107376805: endothelin B receptor-like isoform X1 [K04197]
* ednraa (107388317): endothelin B receptor-like [K04197]
* 107375731: endothelin B receptor-like [K04198]
* 107384300: endothelin B receptor-like [K04198]
* ednrbb (107389954): endothelin B receptor-like [K04198]
* 107374832: proteinase-activated receptor 1-like [K03914]
* f2r (107393891): proteinase-activated receptor 1 [K03914]
* grm1 (107377567): metabotropic glutamate receptor 1 isoform X1 [K04603]
* grm1b (107391977): metabotropic glutamate receptor 1 [K04603]
* grm5b (107380453): metabotropic glutamate receptor 5 [K04604]
* grm5a (107386961): metabotropic glutamate receptor 5-like [K04604]
* 107389835: gastrin-releasing peptide receptor-like [K04169]
* grpr (107381683): gastrin-releasing peptide receptor [K04169]
* hrh1 (107385290): histamine H1 receptor [K04149]
* htr2b (107392734): 5-hydroxytryptamine receptor 2B [K04157]
* htr2cl1 (107376997): 5-hydroxytryptamine receptor 2A-like [K04157]
* htr2aa (107389582): 5-hydroxytryptamine receptor 2A [K04157]
* lhcgr (107375748): lutropin-choriogonadotropic hormone receptor-like [K04248]
* ntsr1 (107396693): neurotensin receptor type 1-like [K04211]
* oxtra (107385740): oxytocin receptor isoform X1 [K04229]
* oxtrb (107385185): isotocin receptor-like [K04229]
* 107386914: arg8-vasotocin receptor-like [K04226]
* avpr1aa (107396339): arg8-vasotocin receptor-like [K04226]
* ltb4r2a (107377158): leukotriene B4 receptor 1-like [K04297]
* ltb4r2b (107383490): leukotriene B4 receptor 1-like [K04297]
* ptafr (107392203): platelet-activating factor receptor-like [K04279]
* 107376169: prostaglandin E2 receptor EP1 subtype-like [K04258]
* 107393122: prostaglandin E2 receptor EP1 subtype-like [K04258]
* ptger1c (107378314): prostaglandin E2 receptor EP1 subtype-like [K04258]
* ptger3 (107392699): prostaglandin E2 receptor EP3 subtype [K04260]
* ptgfr (107393241): prostaglandin F2-alpha receptor [K04262]
* 107392184: B2 bradykinin receptor-like [K03916]
* 107392185: B2 bradykinin receptor-like isoform X1 [K03916]
* bdkrb2 (107392186): B2 bradykinin receptor-like [K03916]
* bdkrb1 (107392056): B2 bradykinin receptor-like [K03916]
* 107395595: substance-P receptor-like [K04222]
* tacr1a (107374220): substance-P receptor-like [K04222]
* tacr2 (107381869): substance-K receptor [K04223]
* 107373994: substance-P receptor-like [K04224]
* tacr3a (107375236): neuromedin-K receptor [K04224]
* tacr3l (107375299): neuromedin-K receptor-like [K04224]
* tbxa2r (107392777): thromboxane A2 receptor isoform X1 [K04264]
* trhra (107378911): thyrotropin-releasing hormone receptor [K04282]
* trhr2 (107389153): thyrotropin-releasing hormone receptor-like [K04282]
* 107391239: thyrotropin-releasing hormone receptor-like [K04282]
* 107381016: cholecystokinin receptor-like [K04194]
* cckar (107377319): cholecystokinin receptor type A [K04194]
* cckbrb (107389856): cholecystokinin receptor-like [K04194]
* 107384286: C-X-C chemokine receptor type 4-like [K04189]
* cxcr4b (107390218): C-X-C chemokine receptor type 4 isoform X1 [K04189]
* gnaq (107394013): guanine nucleotide-binding protein G(q) subunit alpha [K04634]
* gna11b (107392134): guanine nucleotide-binding protein G(q) subunit alpha isoform X1 [K04634]
* 107374739: guanine nucleotide-binding protein G(q) subunit alpha-like [K04634]
* 107374742: guanine nucleotide-binding protein subunit alpha-11-like isoform X1 [K04634]
* 107393186: guanine nucleotide-binding protein subunit alpha-11 isoform X1 [K04635]
* gna14a (107394012): guanine nucleotide-binding protein subunit alpha-14-like [K04636]
* 107393185: guanine nucleotide-binding protein subunit alpha-11-like [K04637]
* egf (107374766): pro-epidermal growth factor [K04357]
* tgfa (107385163): tomoregulin-2-like isoform X1 [K08774]
* pdgfab (107376493): platelet-derived growth factor subunit A [K04359]
* 107373888: platelet-derived growth factor subunit A-like isoform X1 [K04359]
* pdgfba (107375167): platelet-derived growth factor subunit B [K17386]
* pdgfc (107379856): platelet-derived growth factor C isoform X1 [K05450]
* pdgfd (107380445): platelet-derived growth factor D [K05450]
* fgf1 (107386707): fibroblast growth factor 1 isoform X1 [K18496]
* fgf1a (107375089): putative fibroblast growth factor 1 [K18496]
* fgf2 (107380334): fibroblast growth factor 2 [K18497]
* fgf3 (107373800): fibroblast growth factor 3 [K04358]
* fgf16 (107374982): fibroblast growth factor 16 [K04358]
* fgf7 (107381727): fibroblast growth factor 7 [K04358]
* fgf24 (107396136): fibroblast growth factor 18-like [K04358]
* fgf18a (107376280): fibroblast growth factor 18-like isoform X1 [K04358]
* fgf20b (107377308): fibroblast growth factor 20-like [K04358]
* fgf8a (107375498): fibroblast growth factor 8 [K04358]
* fgf4 (107373887): fibroblast growth factor 4B-like [K04358]
* fgf20a (107390881): fibroblast growth factor 20-like [K04358]
* fgf5 (107386057): fibroblast growth factor 5 [K04358]
* fgf22 (107393313): fibroblast growth factor 22 [K04358]
* fgf10b (107394286): fibroblast growth factor 10 [K04358]
* fgf8b (107395364): fibroblast growth factor 8 [K04358]
* 107372696: fibroblast growth factor 10-like [K04358]
* 107387436: fibroblast growth factor 4-like isoform X1 [K04358]
* fgf17 (107395144): LOW QUALITY PROTEIN: fibroblast growth factor 17-like [K04358]
* fgf6b (107386254): fibroblast growth factor 6-like [K04358]
* fgf6 (107389324): fibroblast growth factor 6 [K04358]
* fgf19 (107372661): fibroblast growth factor 19-like isoform X1 [K22603]
* fgf21 (107387534): fibroblast growth factor 21 [K22429]
* fgf23 (107386263): fibroblast growth factor 23 [K22428]
* 107389325: uncharacterized protein LOC107389325 [K22428]
* vegfab (107378043): vascular endothelial growth factor A isoform X1 [K05448]
* 107378093: vascular endothelial growth factor A-like [K05448]
* vegfba (107377612): vascular endothelial growth factor B [K05448]
* 107380855: vascular endothelial growth factor C-like [K05449]
* vegfd (107381684): vascular endothelial growth factor D isoform X1 [K05449]
* vegfc (107382268): vascular endothelial growth factor C [K05449]
* ngfa (107390964): nerve growth factor-like [K02582]
* ngfb (107385046): nerve growth factor-like [K02582]
* hgfb (107388871): hepatocyte growth factor [K05460]
* hgfa (107385652): hepatocyte growth factor-like isoform X1 [K05460]
* mst1 (107385224): hepatocyte growth factor-like protein [K23441]
* gdnfa (107373767): glial cell line-derived neurotrophic factor isoform X1 [K05452]
* 107394023: glial cell line-derived neurotrophic factor-like [K05452]
* 107383161: melanoma receptor tyrosine-protein kinase-like [K04361; EC 2.7.10.1]
* egfra (107383833): epidermal growth factor receptor isoform X1 [K04361; EC 2.7.10.1]
* erbb2 (107387934): receptor tyrosine-protein kinase erbB-2-like [K05083; EC 2.7.10.1]
* erbb3a (107385695): receptor tyrosine-protein kinase erbB-3 [K05084; EC 2.7.10.1]
* erbb3b (107390894): receptor tyrosine-protein kinase erbB-3-like isoform X1 [K05084; EC 2.7.10.1]
* erbb4b (107389874): receptor tyrosine-protein kinase erbB-4-like [K05085; EC 2.7.10.1]
* 107377226: receptor tyrosine-protein kinase erbB-4-like [K05085; EC 2.7.10.1]
* pdgfra (107393382): platelet-derived growth factor receptor alpha [K04363; EC 2.7.10.1]
* pdgfrb (107375657): platelet-derived growth factor receptor beta [K05089; EC 2.7.10.1]
* fgfr1b (107394749): fibroblast growth factor receptor 1-A-like [K04362; EC 2.7.10.1]
* fgfr1a (107393607): fibroblast growth factor receptor 1-A-like isoform X1 [K04362; EC 2.7.10.1]
* fgfr2 (107375397): fibroblast growth factor receptor 2 isoform X1 [K05093; EC 2.7.10.1]
* fgfr3 (107391665): fibroblast growth factor receptor 3-like isoform X1 [K05094; EC 2.7.10.1]
* fgfr4 (107386693): fibroblast growth factor receptor 4 [K05095; EC 2.7.10.1]
* flt1 (107382874): vascular endothelial growth factor receptor 1 [K05096; EC 2.7.10.1]
* kdrl (107378530): vascular endothelial growth factor receptor kdr-like isoform X1 [K05096; EC 2.7.10.1]
* flt4 (107385122): vascular endothelial growth factor receptor 3 [K05097; EC 2.7.10.1]
* kdr (107393390): vascular endothelial growth factor receptor 2 [K05098; EC 2.7.10.1]
* ntrk1 (107379148): high affinity nerve growth factor receptor [K03176; EC 2.7.10.1]
* ntrk2a (107394032): BDNF/NT-3 growth factors receptor [K04360; EC 2.7.10.1]
* ntrk2b (107374736): BDNF/NT-3 growth factors receptor-like [K04360; EC 2.7.10.1]
* 107396553: NT-3 growth factor receptor-like [K05101; EC 2.7.10.1]
* ntrk3b (107381974): NT-3 growth factor receptor isoform X1 [K05101; EC 2.7.10.1]
* met (107388350): hepatocyte growth factor receptor [K05099; EC 2.7.10.1]
* 107385200: macrophage-stimulating protein receptor-like [K05100; EC 2.7.10.1]
* ret (107375369): proto-oncogene tyrosine-protein kinase receptor Ret [K05126; EC 2.7.10.1]
* 107376166: uncharacterized protein LOC107376166 [K06856]
* plcd3a (107378556): 1-phosphatidylinositol 4,5-bisphosphate phosphodiesterase delta-3 [K05857; EC 3.1.4.11]
* plcd1a (107382825): 1-phosphatidylinositol 4,5-bisphosphate phosphodiesterase delta-1 isoform X1 [K05857; EC 3.1.4.11]
* 107384265: 1-phosphatidylinositol 4,5-bisphosphate phosphodiesterase delta-1-like isoform X1 [K05857; EC 3.1.4.11]
* plcd4a (107384528): 1-phosphatidylinositol 4,5-bisphosphate phosphodiesterase delta-4-like [K05857; EC 3.1.4.11]
* plcd4b (107395431): 1-phosphatidylinositol 4,5-bisphosphate phosphodiesterase delta-4-like isoform X1 [K05857; EC 3.1.4.11]
* plcd3b (107395436): 1-phosphatidylinositol 4,5-bisphosphate phosphodiesterase delta-4 [K05857; EC 3.1.4.11]
* plcb1l (107378111): 1-phosphatidylinositol 4,5-bisphosphate phosphodiesterase beta-1 isoform X1 [K05858; EC 3.1.4.11]
* plcb1 (107376107): 1-phosphatidylinositol 4,5-bisphosphate phosphodiesterase beta-1-like [K05858; EC 3.1.4.11]
* plcb3 (107377124): 1-phosphatidylinositol 4,5-bisphosphate phosphodiesterase beta-3 [K05858; EC 3.1.4.11]
* plcb2 (107392485): 1-phosphatidylinositol 4,5-bisphosphate phosphodiesterase beta-2 [K05858; EC 3.1.4.11]
* plcb4 (107378065): 1-phosphatidylinositol 4,5-bisphosphate phosphodiesterase beta-4 [K05858; EC 3.1.4.11]
* 107393039: 1-phosphatidylinositol 4,5-bisphosphate phosphodiesterase gamma-1-like [K01116; EC 3.1.4.11]
* plcg1 (107391021): 1-phosphatidylinositol 4,5-bisphosphate phosphodiesterase gamma-1 [K01116; EC 3.1.4.11]
* plcg2 (107389305): 1-phosphatidylinositol 4,5-bisphosphate phosphodiesterase gamma-2 isoform X1 [K05859; EC 3.1.4.11]
* plce1 (107387902): 1-phosphatidylinositol 4,5-bisphosphate phosphodiesterase epsilon-1 isoform X1 [K05860; EC 3.1.4.11]
* 107384050: inositol 1,4,5-trisphosphate receptor type 1-like [K04958]
* itpr1b (107385796): inositol 1,4,5-trisphosphate receptor type 1 isoform X1 [K04958]
* itpr2 (107388954): inositol 1,4,5-trisphosphate receptor type 2 [K04959]
* itpr3 (107391515): inositol 1,4,5-trisphosphate receptor type 3 isoform X1 [K04960]
* 107382594: ADP-ribosyl cyclase/cyclic ADP-ribose hydrolase 1-like [K01242; EC 3.2.2.6, 2.4.99.20]
* 107382595: ADP-ribosyl cyclase/cyclic ADP-ribose hydrolase 1-like [K01242; EC 3.2.2.6, 2.4.99.20]
* tpcn1 (107393941): two pore calcium channel protein 1 isoform X1 [K16896]
* tpcn2 (107372374): two pore calcium channel protein 2 [K14077]
* 107372664: two pore calcium channel protein 2-like [K14077]
* mcoln1a (107382349): mucolipin-1-like [K04992]
* mcoln1b (107396843): mucolipin-1 isoform X1 [K04992]
* mcoln2 (107392692): mucolipin-2-like [K04993]
* mcoln3b (107392950): mucolipin-3-like isoform X1 [K04994]
* mcoln3a (107383824): mucolipin-3-like [K04994]
* sphk2 (107379707): sphingosine kinase 2 [K04718; EC 2.7.1.91]
* sphk1 (107382243): sphingosine kinase 1 [K04718; EC 2.7.1.91]
* 107374236: sphingosine kinase 2-like [K04718; EC 2.7.1.91]
* mcu (107375762): calcium uniporter protein, mitochondrial [K20858]
* vdac1 (107386835): voltage-dependent anion-selective channel protein 1 [K05862]
* 107387551: voltage-dependent anion-selective channel protein 2-like [K15040]
* 107376051: voltage-dependent anion-selective channel protein 2 [K15040]
* zgc:56235 (107396040): voltage-dependent anion-selective channel protein 2-like isoform X1 [K15041]
* vdac3 (107394258): voltage-dependent anion-selective channel protein 3 isoform X1 [K15041]
* 107388665: ADP/ATP translocase 3-like [K05863]
* slc25a4 (107375305): ADP/ATP translocase 1 [K05863]
* si:dkey-251i10.1 (107386430): ADP/ATP translocase 2-like [K05863]
* slc25a5 (107378486): ADP/ATP translocase 2 [K05863]
* 107376198: ferritin, middle subunit-like [K05863]
* ppifa (107376037): peptidyl-prolyl cis-trans isomerase A-like isoform X1 [K09565; EC 5.2.1.8]
* ppifb (107387845): peptidyl-prolyl cis-trans isomerase F, mitochondrial [K09565; EC 5.2.1.8]
* tnnc1a (107391089): troponin C, slow skeletal and cardiac muscles [K05865]
* 107390564: troponin C, slow skeletal and cardiac muscles-like isoform X1 [K05865]
* tnnc2.2 (107391428): troponin C, skeletal muscle [K12042]
* 107391429: troponin C, skeletal muscle-like [K12042]
* calml4a (107381759): calmodulin-like protein 4 isoform X1 [K02183]
* calm1a (107396109): calmodulin [K02183]
* calm3a (107380292): calmodulin [K02183]
* calm2a (107375532): calmodulin [K02183]
* 107396020: calmodulin-like [K02183]
* 107388054: phosphorylase b kinase gamma catalytic chain, skeletal muscle/heart isoform-like [K00871; EC 2.7.11.19]
* phkg2 (107388073): phosphorylase b kinase gamma catalytic chain, liver/testis isoform [K00871; EC 2.7.11.19]
* phkg1 (107380364): phosphorylase b kinase gamma catalytic chain, skeletal muscle/heart isoform isoform X1 [K00871; EC 2.7.11.19]
* phka1a (107377008): phosphorylase b kinase regulatory subunit alpha, skeletal muscle isoform [K07190]
* phka2 (107381696): phosphorylase kinase alpha/beta subunit [K07190]
* phkb (107381996): phosphorylase b kinase regulatory subunit beta [K07190]
* mylkb (107395143): myosin light chain kinase, smooth muscle [K00907; EC 2.7.11.18]
* mylk4b (107393068): myosin light chain kinase 3-like [K00907; EC 2.7.11.18]
* mylk5 (107378449): myosin light chain kinase, smooth muscle-like [K00907; EC 2.7.11.18]
* mylk4a (107383904): myosin light chain kinase 2, skeletal/cardiac muscle-like isoform X1 [K00907; EC 2.7.11.18]
* 107387566: myosin light chain kinase, smooth muscle-like isoform X1 [K00907; EC 2.7.11.18]
* camk1a (107385178): calcium/calmodulin-dependent protein kinase type 1-like [K08794; EC 2.7.11.17]
* camk1gb (107390459): calcium/calmodulin-dependent protein kinase type 1D-like [K08794; EC 2.7.11.17]
* camk1da (107382563): calcium/calmodulin-dependent protein kinase type 1D [K08794; EC 2.7.11.17]
* camk1b (107385572): calcium/calmodulin-dependent protein kinase type 1-like isoform X1 [K08794; EC 2.7.11.17]
* camk2b2 (107395908): calcium/calmodulin-dependent protein kinase type II subunit beta [K04515; EC 2.7.11.17]
* camk2d1 (107384728): calcium/calmodulin-dependent protein kinase type II delta 1 chain isoform X1 [K04515; EC 2.7.11.17]
* camk2d2 (107382167): calcium/calmodulin-dependent protein kinase type II delta 2 chain [K04515; EC 2.7.11.17]
* camk2g2 (107375859): calcium/calmodulin-dependent protein kinase type II subunit gamma-like isoform X1 [K04515; EC 2.7.11.17]
* 107387740: calcium/calmodulin-dependent protein kinase type II subunit gamma isoform X1 [K04515; EC 2.7.11.17]
* camk2b1 (107386224): calcium/calmodulin-dependent protein kinase type II subunit beta isoform X1 [K04515; EC 2.7.11.17]
* camk2a (107387181): calcium/calmodulin-dependent protein kinase type II subunit alpha [K04515; EC 2.7.11.17]
* si:ch73-60h1.1 (107393094): calcium/calmodulin-dependent protein kinase type IV-like [K05869; EC 2.7.11.17]
* ppp3ccb (107390263): serine/threonine-protein phosphatase 2B catalytic subunit alpha isoform-like isoform X1 [K04348; EC 3.1.3.16]
* 107376893: serine/threonine-protein phosphatase 2B catalytic subunit alpha isoform [K04348; EC 3.1.3.16]
* ppp3ca (107386394): serine/threonine-protein phosphatase 2B catalytic subunit alpha isoform-like isoform X1 [K04348; EC 3.1.3.16]
* ppp3cb (107380138): serine/threonine-protein phosphatase 2B catalytic subunit alpha isoform-like isoform X1 [K04348; EC 3.1.3.16]
* ppp3cca (107393481): serine/threonine-protein phosphatase 2B catalytic subunit gamma isoform-like isoform X1 [K04348; EC 3.1.3.16]
* ppp3r1a (107376079): calcineurin subunit B type 1 [K06268]
* tfeb (107385591): transcription factor EB isoform X1 [K15590]
* nfatc1 (107378925): nuclear factor of activated T-cells, cytoplasmic 1 [K04446]
* nfatc1 (107394905): nuclear factor of activated T-cells, cytoplasmic 1-like [K04446]
* nfatc2a (107390454): nuclear factor of activated T-cells, cytoplasmic 2 isoform X1 [K17332]
* 107385406: nuclear factor of activated T-cells, cytoplasmic 2-like [K17332]
* nfatc3b (107388393): nuclear factor of activated T-cells, cytoplasmic 3-like [K17333]
* nfatc3a (107381886): nuclear factor of activated T-cells, cytoplasmic 3 isoform X1 [K17333]
* nfatc4 (107383484): nuclear factor of activated T-cells, cytoplasmic 4 [K17334]
* nos1 (107386248): nitric oxide synthase, brain isoform X1 [K13240; EC 1.14.13.39]
* pde1b (107385307): calcium/calmodulin-dependent 3',5'-cyclic nucleotide phosphodiesterase 1B [K13755; EC 3.1.4.17]
* pde1cb (107383797): calcium/calmodulin-dependent 3',5'-cyclic nucleotide phosphodiesterase 1A-like isoform X1 [K13755; EC 3.1.4.17]
* pde1a (107389528): calcium/calmodulin-dependent 3',5'-cyclic nucleotide phosphodiesterase 1A-like [K13755; EC 3.1.4.17]
* ptk2bb (107397038): protein-tyrosine kinase 2-beta isoform X1 [K05871; EC 2.7.10.2]
* 107380902: protein-tyrosine kinase 2-beta-like isoform X1 [K05871; EC 2.7.10.2]
* 107374676: uncharacterized protein LOC107374676 [K00911; EC 2.7.1.127]
* itpkcb (107380261): inositol-trisphosphate 3-kinase A-like [K00911; EC 2.7.1.127]
* itpkb (107378003): inositol-trisphosphate 3-kinase B isoform X1 [K00911; EC 2.7.1.127]
* itpka (107392282): inositol-trisphosphate 3-kinase A [K00911; EC 2.7.1.127]
* prkcaa (107391584): protein kinase C alpha type [K02677; EC 2.7.11.13]
* prkcab (107376518): protein kinase C alpha type-like isoform X1 [K02677; EC 2.7.11.13]
* 107388621: protein kinase C beta type-like isoform X1 [K19662; EC 2.7.11.13]
* prkcbb (107376405): protein kinase C beta type isoform X1 [K19662; EC 2.7.11.13]
* prkcg (107379571): protein kinase C alpha type-like [K19663; EC 2.7.11.13]

Compounds on the reference map, across all species
ATP; NADH; Calcium cation; Diacylglycerol; 3',5'-Cyclic AMP; D-myo-Inositol 1,4,5-trisphosphate; Sodium cation; Sphingosine 1-phosphate; 1-Phosphatidyl-1D-myo-inositol 3,5-bisphosphate; Cyclic ADP-ribose; Nicotinic acid adenine dinucleotide phosphate

The pathway described above: Calcium signaling pathway - Nothobranchius furzeri (turquoise killifish)
KEGG pathway nfu04020
Class: Environmental Information Processing > Signal transduction

Ca2+ that enters the cell from the outside is a principal source of signal Ca2+. Entry of Ca2+ is driven by the presence of a large electrochemical gradient across the plasma membrane. Cells use this external source of signal Ca2+ by activating various entry channels with widely different properties. The voltage-operated channels (VOCs) are found in excitable cells and generate the rapid Ca2+ fluxes that control fast cellular processes. There are many other Ca2+-entry channels, such as the receptor-operated channels (ROCs), for example the NMDA (N-methyl-D-aspartate) receptors (NMDARs) that respond to glutamate. There also are second-messenger-operated channels (SMOCs) and store-operated channels (SOCs). The other principal source of Ca2+ for signalling is the internal stores that are located primarily in the endoplasmic/sarcoplasmic reticulum (ER/SR), in which inositol-1,4,5-trisphosphate receptors (IP3Rs) or ryanodine receptors (RYRs) regulate the release of Ca2+. The principal activator of these channels is Ca2+ itself and this process of Ca2+-induced Ca2+ release is central to the mechanism of Ca2+ signalling. Various second messengers or modulators also control the release of Ca2+. IP3, which is generated by pathways using different isoforms of phospholipase C (PLCbeta, delta, epsilon, gamma and zeta), regulates the IP3Rs. Cyclic ADP-ribose (cADPR) releases Ca2+ via RYRs. Nicotinic acid adenine dinucleotide phosphate (NAADP) may activate a distinct Ca2+ release mechanism on separate acidic Ca2+ stores. Ca2+ release via the NAADP-sensitive mechanism may also feedback onto either RYRs or IP3Rs. cADPR and NAADP are generated by CD38. This enzyme might be sensitive to the cellular metabolism, as ATP and NADH inhibit it. The influx of Ca2+ from the environment or release from internal stores causes a very rapid and dramatic increase in cytoplasmic calcium concentration, which has been widely exploited for signal transduction. Some proteins, such as troponin C (TnC) involved in muscle contraction, directly bind to and sense Ca2+. However, in other cases Ca2+ is sensed through intermediate calcium sensors such as calmodulin (CALM).

Related pathways
* MAPK signaling pathway; Phosphatidylinositol signaling system; Apoptosis
